Fatty acid metabolism in Gonium pectorale

Class: Lipid metabolism. Proteins placed by automatic annotation (unreviewed entries).

Other members. Genes: GPECTOR_2g1130 (A0A150H0G8)
